Pathway: Glycosphingolipid biosynthesis - ganglio series - Jatropha curcas (Barbados nut)
KEGG pathway jcu00604
Organism: Jatropha curcas (Barbados nut) (Eukaryotes > Plants > Eudicots > Spurge family)
Projected from a reference pathway through KEGG orthologs, so not all of it need apply to this organism.
Class: Metabolism > Glycan biosynthesis and metabolism

Reactions:
  GM1 => GM2. GM1 + H2O <=> GM2 + D-Galactose (R06010, EC 3.2.1.23). Catalysed by beta-galactosidase: BGAL17 (105631450).
  GM2 => GM3. GM2 + H2O <=> GM3 + N-Acetyl-D-galactosamine (R06004, EC 3.2.1.52). Catalysed by hexosaminidase: HEXO1 (105634666), HEXO2 (105650313), HEXO3 (105639447).
